L-valine degradation in Streptomyces corynorhini

Class: Amino-acid degradation. Proteins placed by automatic annotation (unreviewed entries).

Member: 3-hydroxyisobutyrate dehydrogenase (EC 1.1.1.31). Genes: mmsB (DVH02_05770, A0A370BFN8)
  3-hydroxy-2-methylpropanoate + NAD(+) = 2-methyl-3-oxopropanoate + NADH + H(+) [RHEA:17681]
Member: valine dehydrogenase (NAD(+)) (EC 1.4.1.23). Genes: DVH02_29665 (A0A370B440)
  L-valine + NAD(+) + H2O = 3-methyl-2-oxobutanoate + NH4(+) + NADH + H(+) [RHEA:30763]
